Pyrimidine biosynthesis in Geosporobacter ferrireducens IRF9

Genome GCF_001750685.1 (Clostridia); 9 of 10 orthologous groups present.

- PyrB, Asparta (COG0540; Hte carbamoyltransferase, catalytic subunit): Gferi_RS18465 (WP_069979107.1, 309 aa)
- AllB, Dihydroorotase (COG0044; EC 3.5.2.3): Gferi_RS09870 (WP_069975978.1, 425 aa), Gferi_RS14940 (WP_156782409.1, 59 aa)
- PyrD, Dihydroorotate dehydrogenase (COG0167; EC 1.3.5.2): Gferi_RS09860 (WP_069975973.1, 304 aa), Gferi_RS18480 (WP_069979113.1, 305 aa)
- PyrE, Orotate phosphoribosyltransferase (COG0461; EC 2.4.2.10): Gferi_RS16215 (WP_069978304.1, 211 aa)
- PyrF, Orotidine-5'-phosphate decarboxylase (COG0284; EC 4.1.1.23): Gferi_RS18470 (WP_069979109.1, 314 aa)
- Adk, Adenylate kinase (COG0563; EC 2.7.4.3): Gferi_RS17500 (WP_069978756.1, 214 aa)
- PyrH, Uridylate kinase (COG0528; EC 2.7.4.22): Gferi_RS00790 (WP_069973801.1, 236 aa)
- Ndk, Nucleoside diphosphate kinase (COG0105; EC 2.7.4.6): Gferi_RS18525 (WP_069979123.1, 144 aa)
- PyrG, CTP synthase (UTP-ammonia lyase) (COG0504; EC 6.3.4.2): Gferi_RS11470 (WP_156782382.1, 534 aa)
Not found in this genome: PyrC (COG0418)
